MapMan bin: Photosynthesis > photophosphorylation > cytochrome b6/f complex
Species: Micromonas commoda
Database: MapMan bin assignment (PLAZA 5.0)
Identifier: 1.1.2
Parent bin: Photosynthesis > photophosphorylation
Child terms with annotated genes: Photosynthesis > photophosphorylation > cytochrome b6/f complex > Rieske iron-sulfur component PetC (1); Photosynthesis > photophosphorylation > cytochrome b6/f complex > component PetD/IV (1); Photosynthesis > photophosphorylation > cytochrome b6/f complex > component PetM/VII (1); Photosynthesis > photophosphorylation > cytochrome b6/f complex > component PetN (1); Photosynthesis > photophosphorylation > cytochrome b6/f complex > assembly (9)

Photosynthesis > photophosphorylation > cytochrome b6/f complex > Rieske iron-sulfur component PetC (1):
MCO06G171

Photosynthesis > photophosphorylation > cytochrome b6/f complex > component PetD/IV (1):
- MCO11G579

Photosynthesis > photophosphorylation > cytochrome b6/f complex > component PetM/VII (1):
MCO03G099

Photosynthesis > photophosphorylation > cytochrome b6/f complex > component PetN (1):
MCO16G577

Photosynthesis > photophosphorylation > cytochrome b6/f complex > assembly (9):
- MCO01G567
- MCO04G060
- MCO11G018
- MCO12G235
- MCO15G478
- MCO16G182
- MCO16G195
- MCO16G378
- MCO16G496
